Fc epsilon receptor (FCERI) signaling

Organism: Gallus gallus
Source: Reactome R-GGA-2454202; GO: Fc-epsilon receptor signaling pathway (GO:0038095)

Inferred computationally, by protein orthology, from the curated human pathway; names of forms and residue numbers follow that pathway's proteins.

References, PMID: 21799019, 9354811, 14630197, 22112783, 11449275, 15099567

Parent pathway: Innate Immune System
Sub-pathways:
- FCERI mediated Ca+2 mobilization
- FCERI mediated NF-kB activation
- FCERI mediated MAPK activation
- Role of LAT2/NTAL/LAB on calcium mobilization

Steps (the source gives no order):

Step 1: Recruitment of SYK to p-FCERI gamma subunit
Reaction: SYK(1-635) [cytosol] + Allergen:p-LYN:p-FCERI:IgE aggregate [plasma membrane] => Clustered p:LYN:p-FCERI:IgE:allergen:SYK [plasma membrane]
Where:
  Allergen:p-LYN:p-FCERI:IgE aggregate = complex of Allergen, p-LYN:p-FCERI:IgE aggregate
  p-LYN:p-FCERI:IgE aggregate = complex of p-FCERI aggregate, p-Y397-LYN, IgE
  p-Y397-LYN: with O4'-phospho-L-tyrosine at 397
  IgE = complex of Ghost homologue of Ig Antibody Light Chain, IgE Heavy Chain
  IgE Heavy Chain = complex of Ig Heavy Chain V Region, A0A8V0XEJ5(1-546)
  Ig Heavy Chain V Region = any of Homologues of IgH heavy chain V-III region VH26 precursor, A0A1D5PIR0, Homologues of Ig heavy chain V-III region BRO, Ig heavy chain V-II region ARH-77 homologue A0A1D5PIR0
  Homologues of IgH heavy chain V-III region VH26 precursor = any of IgH  heavy chain V-III region VH26 precursor homologue A0A8V0XA34, IgH  heavy chain V-III region VH26 precursor homologue A0A8V0XA79, IgH  heavy chain V-III region VH26 precursor homologue A0A8V0XA97, IgH  heavy chain V-III region VH26 precursor homologue A0A8V0XAD3, IgH  heavy chain V-III region VH26 precursor homologue A0A8V0XDT2, IgH  heavy chain V-III region VH26 precursor homologue A0A8V0XE11, IgH  heavy chain V-III region VH26 precursor homologue A0A8V0XE86, IgH  heavy chain V-III region VH26 precursor homologue A0A8V0XE96, IgH  heavy chain V-III region VH26 precursor homologue A0A8V0XGU7, IgH  heavy chain V-III region VH26 precursor homologue A0A8V0XH58, IgH  heavy chain V-III region VH26 precursor homologue A0A8V0XJY0, IgH  heavy chain V-III region VH26 precursor homologue A0A8V0XKS3, IgH  heavy chain V-III region VH26 precursor homologue A0A8V0XKX6, IgH  heavy chain V-III region VH26 precursor homologue A0A8V0XKY1, IgH  heavy chain V-III region VH26 precursor homologue A0A8V0XL67, IgH  heavy chain V-III region VH26 precursor homologue A0A8V0XL71, IgH  heavy chain V-III region VH26 precursor homologue A0A8V0XL81, IgH  heavy chain V-III region VH26 precursor homologue A0A8V0ZXR0, IgH  heavy chain V-III region VH26 precursor homologue A0A8V0ZXT0, IgH  heavy chain V-III region VH26 precursor homologue A0A8V0ZYR1, IgH  heavy chain V-III region VH26 precursor homologue A0A8V1A2X7, IgH  heavy chain V-III region VH26 precursor homologue A0A8V1A2Y7, IgH  heavy chain V-III region VH26 precursor homologue A0A8V1A3P2, IgH  heavy chain V-III region VH26 precursor homologue A0A8V1A3W0, IgH  heavy chain V-III region VH26 precursor homologue A0A8V1A609, IgH  heavy chain V-III region VH26 precursor homologue A0A8V1A7S7, IgH  heavy chain V-III region VH26 precursor (LOC101747602)
  Homologues of Ig heavy chain V-III region BRO = any of A0A8V0XA34, A0A8V0XA79, A0A8V0XA97, A0A8V0XAD3, A0A8V0XDT2, A0A8V0XE11, A0A8V0XE86, A0A8V0XE96, A0A8V0XGU7, A0A8V0XH58, A0A8V0XJY0, A0A8V0XKS3, A0A8V0XKX6, A0A8V0XKY1, A0A8V0XL67, A0A8V0XL71, A0A8V0XL81, A0A8V0ZXR0, A0A8V0ZXT0, A0A8V0ZYR1, A0A8V1A2X7, A0A8V1A2Y7, A0A8V1A3P2, A0A8V1A3W0, A0A8V1A609, A0A8V1A7S7, LOC101747602
  Clustered p:LYN:p-FCERI:IgE:allergen:SYK = complex of SYK(1-635), Allergen:p-LYN:p-FCERI:IgE aggregate
References, PMID: 20554527, 8071371, 7528327, 20696166, 8910399

Step 2: IgE binds omalizumab
Reaction: IGE25 (6890) + IgE => IgE:omalizumab
Location: extracellular region
Where:
  IgE:omalizumab = complex of IGE25 (6890), IgE
References, PMID: 15686303, 25200415

Step 3: Autophosphorylation of LYN kinase
Reaction: ATP [cytosol] + LYN [plasma membrane] => ADP [cytosol] + p-Y397-LYN [plasma membrane]
Catalyst: LYN [plasma membrane], protein tyrosine kinase activity (EC 2.7.10.2)
References, PMID: 9477973

Members (sub-pathways included) (112): 6890, A0A1D5PIR0, A0A8V0XA34, A0A8V0XA79, A0A8V0XA97, A0A8V0XAD3, A0A8V0XDT2, A0A8V0XE11, A0A8V0XE86, A0A8V0XE96, A0A8V0XEJ5, A0A8V0XGU7, A0A8V0XH58, A0A8V0XJY0, A0A8V0XKS3, A0A8V0XKX6, A0A8V0XKY1, A0A8V0XL67, A0A8V0XL71, A0A8V0XL81, A0A8V0ZXR0, A0A8V0ZXT0, A0A8V0ZYR1, A0A8V1A2X7, A0A8V1A2Y7, A0A8V1A3P2, A0A8V1A3W0, A0A8V1A609, A0A8V1A7S7, ADRM1, BCL10, BTK, CARD11, CWF19L1, FOS, GAB2, GRAP2, GRB2, HRAS, IKBKB, IKBKG, ITK, JUN, LAT2, LCP2, LOC101747602, LOC107050724, LYN, MAP2K4, MAP3K1, MAP3K7, MAPK10, MAPK3, MAPK8, MAPK9, NFATC1, NFATC2, NFATC3, NFKB1, NFKBIA, NRAS, PAK1, PAK2, PCASP1, PDPK1, PIK3CA, PIK3R1, PIK3R2, PLCG1, PLCG2, PPP3CA, PPP3R1, PRKCQ, PSMA1, PSMA2, PSMA5, PSMA6, PSMA7, PSMB1, PSMB4, PSMC1, PSMC3, PSMC5, PSMC6, PSMD1, PSMD11, PSMD12, PSMD13, PSMD14, PSMD2, PSMD3, PSMD6, PSMD7, PSMD8, RAC1, RCJMB04_1m2, RCJMB04_24n15, RCJMB04_2j13, RCJMB04_6b22, RELA, SHC1, SOS1, SYK, TAB1, TAB2, TAB3, TEC, TRAF6, TXK, VAV2, VAV3, cpsmb7